Enterobactin biosynthesis in Erythrobacter litoralis

Class: Siderophore biosynthesis. Proteins placed by automatic annotation (unreviewed entries).

Member. Genes: EH32_08180 (A0A074N2K2)
  apo-[aryl-carrier protein] + CoA = holo-[aryl-carrier protein] + adenosine 3',5'-bisphosphate + H(+) [RHEA:48404]
  apo-[peptidyl-carrier protein] + CoA = holo-[peptidyl-carrier protein] + adenosine 3',5'-bisphosphate + H(+) [RHEA:46228]
